L-tryptophan degradation via kynurenine pathway in Colletotrichum sidae

Class: Amino-acid degradation. Proteins placed by automatic annotation (unreviewed entries).

Sub-pathway: L-kynurenine from L-tryptophan
Step 2 of 2: arylformamidase (EC 3.5.1.9). Genes: BNA7-1 (C8034_v004734, A0A4R8T737)
  N-formyl-L-kynurenine + H2O = L-kynurenine + formate + H(+) [RHEA:13009]
